Purine metabolism in Tannerella serpentiformis
Subsystem of 712710.42 (emmamglass/ProbioticsAndWomensHealth), a genome-scale metabolic model of Tannerella serpentiformis. It holds 64 reactions and 60 genes.
The model file names no subsystems; reactions are grouped by the subsystem or pathway that their identifiers have in BiGG, VMH, KEGG or MetaCyc, so a group may be only a fragment of its pathway.
Identifiers like cdq:BOQ54_18705 are KEGG genes, often of other species, which seem to stand in for this genome's matching genes.

1. Sulfate Adenylyltransferase, EC 2.7.7.4
   PPi + APS → ATP + Sulfate  (cytosol)
   Genes: cdq:BOQ54_18705 or aol:S58_11700 or alus:STSP2_00020 or nmv:NITMOv2_0338 or sno:Snov_3279 or rpa:RPA0753

2. Adenylylsulfate Kinase, EC 2.7.1.25
   ATP + APS ⇌ 3-phosphoadenylylsulfate + ADP + H+  (cytosol)
   Genes: cdq:BOQ54_18705 or aol:S58_11700 or alus:STSP2_00020 or nmv:NITMOv2_0338 or sno:Snov_3279 or rpa:RPA0753

3. Adenylate Cyclase, Nucleus, EC 4.6.1.1
   ATP → cAMP + PPi + H+  (cytosol)
   Genes: toh:BCB71_07140 or nop:Nos7524_0708 or cyc:PCC7424_5004 or rhl:LPU83_pLPU83d0820 or aba:Acid345_2395 or len:LEP3755_10520 or bof:FQV39_14950 or lfs:HFV01_24045 or pser:ABRG53_2468 or same:SAMCFNEI73_pA0217 or rsi:Runsl_2787 or rhz:RHPLAN_69280

4. Adenosine 3',5'-Phosphate 5'-Nucleotidohydrolase, Nucleus, EC 3.1.4.17, 3.1.4.53
   H2O + cAMP → AMP + H+  (cytosol)
   Genes: pus:CKA81_10335 or hse:Hsero_0309 or ncv:NCAV_1099

5. Guanylate Cyclase, Nucleus, EC 4.6.1.1, 4.6.1.2
   GTP → cGMP + PPi + H+  (cytosol)
   Genes: toh:BCB71_07140 or nop:Nos7524_0708 or cyc:PCC7424_5004 or rhl:LPU83_pLPU83d0820 or aba:Acid345_2395 or len:LEP3755_10520 or bof:FQV39_14950 or lfs:HFV01_24045 or pser:ABRG53_2468 or same:SAMCFNEI73_pA0217 or rsi:Runsl_2787 or rhz:RHPLAN_69280

6. Guanosine 3',5'-Cyclic Phosphate 5'-Nucleotidohydrolase, Nucleus, EC 3.1.4.17, 3.1.4.35
   H2O + cGMP ⇌ H+ + GMP  (cytosol)
   Genes: hse:Hsero_0309

7. 5'-AMP nucleotidase, EC 3.1.3.5
   H2O + GMP ⇌ Guanosine + Phosphate  (cytosol)
   Genes: toh:BCB71_00515 or toh:BCB71_11245 or toh:BCB71_01585

8. Guanosine ribohydrolase, EC 3.2.2.1
   H2O + Guanosine ⇌ beta-D-Ribofuranose + Guanine  (cytosol)
   Genes: toh:BCB71_10595

9. Deoxyguanosine:orthophosphate ribosyltransferase, EC 2.4.2.1, 2.4.2.4
   deoxyribose-1-phosphate + Guanine → Phosphate + Deoxyguanosine  (cytosol)
   Genes: toh:BCB71_02190

10. dGTP triphosphohydrolase, EC 3.1.5.1
   dGTP + H2O ⇌ Deoxyguanosine + Triphosphate + H+  (cytosol)
   Genes: toh:BCB71_11045

11. Purine Nucleoside Phosphorylase, EC 2.4.2.1, 2.4.2.15
   Guanine + Ribose 1-phosphate → Phosphate + Guanosine  (cytosol)
   Genes: toh:BCB71_02190

12. Diphosphate 5-Phospho-Alpha-D-Ribosyltransferase, EC 2.4.2.22, 2.4.2.7, 2.4.2.8
   PRPP + Guanine → PPi + H+ + GMP  (cytosol)
   Genes: toh:BCB71_03655

13. Guanylate Kinase, EC 2.7.4.8
   ATP + H+ + GMP ⇌ ADP + GDP  (cytosol)
   Genes: toh:BCB71_01980

14. Inosinase, EC 3.2.2.1, 3.2.2.2
   H2O + Inosine ⇌ HYXN + beta-D-Ribofuranose  (cytosol)
   Genes: toh:BCB71_10595

15. Inosine:Phosphate Alpha-D-Ribosyltransferase, EC 2.4.2.1, 2.4.2.15
   HYXN + Ribose 1-phosphate → Phosphate + Inosine  (cytosol)
   Genes: toh:BCB71_02190

16. 5'-AMP nucleotidase, EC 3.1.3.5, 3.1.3.99
   H2O + IMP ⇌ Inosine + Phosphate  (cytosol)
   Genes: toh:BCB71_00515 or toh:BCB71_11245 or toh:BCB71_01585

17. Deoxyinosine:orthophosphate ribosyltransferase, EC 2.4.2.1, 2.4.2.4
   HYXN + deoxyribose-1-phosphate → Deoxyinosine + Phosphate  (cytosol)
   Genes: toh:BCB71_02190

18. Hypoxanthine Phosphoribosyltransferase, EC 2.4.2.8
   PRPP + HYXN → PPi + H+ + IMP  (cytosol)
   Genes: toh:BCB71_03655

19. ADENYLOSUCCINATE-SYNTHASE-RXN, EC 6.3.4.4
   GTP + L-Aspartate + IMP → Phosphate + GDP + Adenylosuccinate + 2 H+  (cytosol)
   Genes: toh:BCB71_10155

20. 6-N-(1,2-dicarboxyethyl)AMP AMP-lyase, EC 4.3.2.2
   Adenylosuccinate ⇌ AMP + Fumarate  (cytosol)
   Genes: toh:BCB71_04620

21. 6-N-(1,2-Dicarboxyethyl)Amp Amp-Lyase, EC 4.3.2.2
   SAICAR ⇌ AICAR + Fumarate  (cytosol)
   Genes: toh:BCB71_04620

22. 10-Formyltetrahydrofolate:5'-phosphoribosyl-5-amino-4-, EC 2.1.2.3
   10-Formyltetrahydrofolate + AICAR ⇌ FAICAR + Tetrahydrofolate  (cytosol)
   Genes: toh:BCB71_01710

23. Phosphoribosylglycinamide Formyltransferase, EC 2.1.2.2
   10-Formyltetrahydrofolate + GAR ⇌ H+ + Tetrahydrofolate + N-Formyl-GAR  (cytosol)
   Genes: toh:BCB71_11215

24. Phosphoribosylformylglycinamidine Synthase, EC 6.3.5.3
   N-Formyl-GAR + H2O + ATP + L-Glutamine → 5'-Phosphoribosylformylglycinamidine + ADP + Phosphate + L-Glutamate + H+  (cytosol)
   Genes: toh:BCB71_08685

25. Phosphoribosylformylglycinamidine Cyclo-Ligase, EC 6.3.3.1
   ATP + 5'-Phosphoribosylformylglycinamidine ⇌ AIR + ADP + Phosphate + H+  (cytosol)
   Genes: toh:BCB71_10710

26. IMP 1,2-hydrolase (decyclizing), EC 2.1.2.3, 3.5.4.10
   FAICAR → H2O + IMP  (cytosol)
   Genes: toh:BCB71_01710

27. IMP dehydrogenase, EC 1.1.1.205
   H2O + NAD + IMP ⇌ NADH + H+ + XMP  (cytosol)
   Genes: lau:G293_03975 or toh:BCB71_10310

28. Xanthosine 5'-Phosphate Phosphohydrolase, EC 3.1.3.5
   XMP + H2O → Xanthosine + Phosphate  (cytosol)
   Genes: toh:BCB71_00515 or toh:BCB71_11245 or toh:BCB71_01585

29. Gmp Synthetase, EC 6.3.4.1, 6.3.5.2
   ATP + NH3 + XMP → PPi + AMP + 3 H+ + GMP  (cytosol)
   Genes: toh:BCB71_07890

30. GMP synthase, EC 6.3.5.2
   H2O + ATP + L-Glutamine + XMP → PPi + AMP + L-Glutamate + 3 H+ + GMP  (cytosol)
   Genes: toh:BCB71_07890

31. Adenine aminohydrolase, EC 3.5.4.2
   H2O + H+ + Adenine ⇌ NH3 + HYXN  (cytosol)
   Genes: acin:CBP34_04590

32. N-Ribosyladenine Ribohydrolase, EC 3.2.2.1, 3.2.2.7
   H2O + Adenosine ⇌ Adenine + beta-D-Ribofuranose  (cytosol)
   Genes: toh:BCB71_10595

33. Purine Nucleoside Phosphorylase, EC 2.4.2.1
   Phosphate + Adenosine ⇌ Adenine + Ribose 1-phosphate  (cytosol)
   Genes: toh:BCB71_02190

34. Deoxyadenosine:orthophosphate ribosyltransferase, EC 2.4.2.1
   Adenine + deoxyribose-1-phosphate → Phosphate + Deoxyadenosine  (cytosol)
   Genes: toh:BCB71_02190

35. Amp Phosphoribohydrolase, EC 3.2.2.4
   H2O + AMP ⇌ alpha-D-Ribose 5-phosphate + Adenine  (cytosol)
   Genes: toh:BCB71_04635

36. ADENPRIBOSYLTRAN-RXN, EC 2.4.2.7, 2.4.2.8
   PRPP + Adenine → PPi + AMP + H+  (cytosol)
   Genes: toh:BCB71_03655

37. Xanthosine:Orthophosphate Ribosyltransferase, EC 2.4.2.-, 2.4.2.1
   XAN + Ribose 1-phosphate → Phosphate + Xanthosine  (cytosol)
   Genes: toh:BCB71_02190

38. 5'-Nucleotidase, EC 3.1.3.5
   H2O + AMP → Adenosine + Phosphate  (cytosol)
   Genes: toh:BCB71_00515 or toh:BCB71_11245 or toh:BCB71_01585

39. 2'-Deoxyadenosine 5'-monophosphate phosphohydrolase, EC 3.1.3.5
   dAMP + H2O → Deoxyadenosine + Phosphate  (cytosol)
   Genes: toh:BCB71_00515 or toh:BCB71_11245 or toh:BCB71_01585

40. Allantoinase, EC 3.5.2.5
   (S)-(+)-allantoin + H2O → Allantoate + H+  (cytosol)
   Genes: psya:AOT82_210

41. 3.6.4.9-RXN, EC 3.6.1.15, 3.6.1.3, 3.6.1.5
   H2O + ATP → ADP + Phosphate + H+  (cytosol)
   Genes: kur:ASO14_290 or toh:BCB71_07895 or kbs:EPA93_22115 or cof:FOZ74_04255 or abu:Abu_0480

42. 2'-Deoxyinosine-5'-triphosphate pyrophosphohydrolase, EC 3.6.1.-, 3.6.1.19
   dITP + H2O → dIMP + PPi + 2 H+  (cytosol)
   Genes: hhm:BN341_17700 or toh:BCB71_11385 or pdi:BDI_3792

43. XTP pyrophosphohydrolase, EC 3.6.1.-, 3.6.1.19, 3.6.1.66
   XTP + H2O → PPi + 2 H+ + XMP  (cytosol)
   Genes: hhm:BN341_17700 or toh:BCB71_11385 or pdi:BDI_3792

44. GTP diphosphohydrolase (diphosphate-forming), EC 3.6.1.19, 3.6.1.8
   H2O + GTP → PPi + 2 H+ + GMP  (cytosol)
   Genes: hhm:BN341_17700 or toh:BCB71_11385 or pdi:BDI_3792

45. Inosine 5'-triphosphate pyrophosphohydrolase, EC 3.6.1.-, 3.6.1.19, 3.6.1.8
   ITP + H2O → PPi + 2 H+ + IMP  (cytosol)
   Genes: hhm:BN341_17700 or toh:BCB71_11385 or pdi:BDI_3792

46. 5-carboxyamino-1-(5-phospho-D-ribosyl)imidazole carboxymutase, EC 5.4.99.18
   5'-Phosphoribosyl-4-carboxy-5-aminoimidazole → 5-phosphoribosyl-5-carboxyaminoimidazole + H+  (cytosol)
   Genes: toh:BCB71_11565

47. Atp:Damp Phosphotransferase, EC 2.7.4.11, 2.7.4.3
   ATP + H+ + dAMP ⇌ dADP + ADP  (cytosol)
   Genes: toh:BCB71_03650

48. 2'-Deoxyadenosine 5'-diphosphate:oxidized-thioredoxin, EC 1.17.4.1
   ADP + trdrd ⇌ H2O + dADP + trdox  (cytosol)
   Genes: toh:BCB71_04765

49. dATP:pyruvate 2-O-phosphotransferase, EC 2.7.1.40
   Phosphoenolpyruvate + H+ + dADP ⇌ dATP + Pyruvate  (cytosol)
   Genes: toh:BCB71_02965

50. GTP:pyruvate 2-O-phosphotransferase, EC 2.7.1.40
   GDP + Phosphoenolpyruvate + H+ ⇌ Pyruvate + GTP  (cytosol)
   Genes: toh:BCB71_02965

51. dATP:pyruvate O2-phosphotransferase, EC 2.7.1.40
   Phosphoenolpyruvate + H+ + dGDP ⇌ Pyruvate + dGTP  (cytosol)
   Genes: toh:BCB71_02965

52. 2'-Deoxyguanosine 5'-triphosphate diphosphohydrolase, EC 3.6.1.-, 3.6.1.19
   H2O + dGTP → PPi + 2 H+ + dGMP  (cytosol)
   Genes: hhm:BN341_17700 or toh:BCB71_11385 or pdi:BDI_3792

53. 2'-Deoxyguanosine 5'-monophosphate phosphohydrolase, EC 3.1.3.5
   dGMP + H2O → Phosphate + Deoxyguanosine  (cytosol)
   Genes: toh:BCB71_00515 or toh:BCB71_11245 or toh:BCB71_01585

54. Dgmp Phosphotransferase, EC 2.7.4.12, 2.7.4.8
   ATP + H+ + dGMP ⇌ dGDP + ADP  (cytosol)
   Genes: toh:BCB71_01980

55. 2'-Deoxyguanosine 5'-diphosphate:oxidized-thioredoxin, EC 1.17.4.1
   GDP + trdrd ⇌ H2O + dGDP + trdox  (cytosol)
   Genes: toh:BCB71_04765

56. Adenylokinase, EC 2.7.4.3
   ATP + AMP + H+ ⇌ 2 ADP  (cytosol)
   Genes: toh:BCB71_03650

57. Phosphoribosylaminoimidazole-Succinocarboxamide Synthetase, EC 6.3.2.6
   ATP + L-Aspartate + 5'-Phosphoribosyl-4-carboxy-5-aminoimidazole → ADP + Phosphate + 2 H+ + SAICAR  (cytosol)
   Genes: toh:BCB71_05515

58. Guanosine-3',5'-bis(diphosphate) 3'-pyrophosphohydrolase, EC 3.1.7.2
   Guanosine 3',5'-bis(diphosphate) + H2O → PPi + GDP  (cytosol)
   Genes: toh:BCB71_05440 or toh:BCB71_09595 or tea:KUI_1168

59. Gtp Diphosphokinase, EC 2.7.6.5
   ATP + GTP ⇌ Guanosine 5'-triphosphate,3'-diphosphate + AMP + 2 H+  (cytosol)
   Genes: toh:BCB71_05440 or toh:BCB71_09595

60. Glutamine Ribosylpyrophosphate 5-Phosphate Amidotransferase, EC 2.4.2.14
   H2O + L-Glutamine + PRPP → 5-Phosphoribosylamine + PPi + L-Glutamate + H+  (cytosol)
   Genes: toh:BCB71_11050

61. Phosphoribosylglycinamide Synthetase, EC 6.3.4.13
   ATP + Glycine + 5-Phosphoribosylamine → ADP + Phosphate + H+ + GAR  (cytosol)
   Genes: toh:BCB71_11265

62. Xmp:Pyrophosphate Phosphoribosyltransferase, EC 2.4.2.22, 2.4.2.8
   PRPP + XAN → PPi + H+ + XMP  (cytosol)
   Genes: toh:BCB71_03655

63. APS:ATP adenylyltransferase, EC 2.7.7.53
   ATP + APS → AppppA + Sulfate + H+  (cytosol)
   Genes: nac:AQV86_01485

64. ADP:ATP adenylyltransferase, EC 2.7.7.53
   ATP + ADP → Phosphate + H+ + AppppA  (cytosol)
   Genes: nac:AQV86_01485